Guanine degradation in Rhodotorula toruloides NP11

Class: Purine metabolism. Proteins placed by automatic annotation (unreviewed entries).

Other members. Genes: RHTO_00312 (M7XPP0)
